# Protein homeostasis > ubiquitin-proteasome system > ubiquitin-fold protein conjugation > Cullin-based ubiquitylation complexes > SKP1-CUL1-FBX (SCF) E3 ubiquitin ligase complexes > UBQ-E2-recruiting component RBX1

Organism: Solanum lycopersicum
Source: MapMan bin assignment (MapMan store resource 539)

Genes assigned to this bin (2):
- LOC101249890 (RING-box protein 1a)
- Solyc06g062940

Identifier: 19.2.2.8.1.3
Parent bin: Protein homeostasis > ubiquitin-proteasome system > ubiquitin-fold protein conjugation > Cullin-based ubiquitylation complexes > SKP1-CUL1-FBX (SCF) E3 ubiquitin ligase complexes
